Organism: Mus musculus (translated from human by orthology)

Regulation collected from pathway and interaction resources:
- Lrrk1 (Leucine-rich repeat serine/threonine-protein kinase 1) activates [this gene product] [PhosphoSite, REACH, RLIMS-P, SIGNOR, Sparser, iPTMnet; PMID 26192437, 27600824, 28326224, 33280275, 33399854]
- Pcnt activates [this gene product] [HINT, SIGNOR, Wang; PMID 26297806, 26496610, 35709258, 18042621]
- Cep68 (Centrosomal protein of 68 kDa) activates [this gene product] [HINT, IntAct, SIGNOR; PMID 25503564, 35709258]
- Cep72 (Centrosomal protein of 72 kDa) activates [this gene product] [SIGNOR, Wang; PMID 26297806]
- Plk1 (Serine/threonine-protein kinase PLK1) acts on [this gene product] [REACH, Sparser, Wang; PMID 29282278]
- Spag5 (Sperm-associated antigen 5) activates [this gene product] [SIGNOR; PMID 26297806]
- Signalling regulators without a cited paper, each acts on [this gene product]: Cdk5 [PhosphoPoint]
- Yy1 (Transcriptional repressor protein YY1) induces transcription of [this gene product] [DoRothEA-A, ENCODE-proximal, HOCOMOCO, ORegAnno, DoRothEA confidence A; PMID 22951020]
- Phosphorylation at Ser608 by Plk1 [PhosphoSite, REACH, Sparser; PMID 29282278]
- Binding partners, no direction known: Abca2 [HPRD, SPIKE; PMID 12421765, 17145710]; Akap9 [HINT, Wang; PMID 26297806, 35709258]; Cep43 [HINT, Wang; PMID 26496610, 35709258]; Cep57 [HINT, Wang; PMID 33961781, 35709258]; Crmp1 [HPRD, SPIKE; PMID 16169070]; Dynll1 [HINT, Wang; PMID 26496610, 33961781, 35271311, 35709258]; Eef1g [HPRD, SPIKE; PMID 16169070]; Erg28 [HPRD, SPIKE; PMID 16169070]; Hap1 [HPRD, SPIKE; PMID 16169070, 16713569]; Kat5 [HPRD, SPIKE; PMID 16169070]; Luc7l2 [HPRD, SPIKE; PMID 16169070]; Mageh1 [HPRD, SPIKE; PMID 16169070]; Mapre1 [HINT, Lit-BM-17, Wang; PMID 26496610, 35271311, 35709258, 21988832]; Nefl [HPRD, SPIKE; PMID 16169070]; Pcm1 [HINT, Wang; PMID 26297806, 35709258]; Prkaca [HINT, Wang; PMID 32707033, 35271311, 35709258]; Prkar2b [HINT, Wang; PMID 26496610, 33961781, 35709258]; Ptn [HPRD, SPIKE; PMID 16169070, 16713569]; Senp2 [HPRD, SPIKE; PMID 16169070]; Tbc1d4 [HPRD, SPIKE; PMID 12421765, 17145710]; Zpr1 [HPRD, SPIKE; PMID 16169070]

Target: Cdk5rap2
Identifier: Q8K389
Protein name: CDK5 regulatory subunit-associated protein 2